Gluconeogenesis in Thauera aminoaromatica

Class: Carbohydrate biosynthesis. Proteins placed by automatic annotation (unreviewed entries).

Member: phosphoenolpyruvate carboxykinase (GTP) (EC 4.1.1.32). Genes: pckG (Tmz1t_1092, C4ZJB9)
  oxaloacetate + GTP = phosphoenolpyruvate + GDP + CO2 [RHEA:10388]
Member: fructose-bisphosphatase (EC 3.1.3.11). Genes: fbp (Tmz1t_1409, C4ZNK5)
  beta-D-fructose 1,6-bisphosphate + H2O = beta-D-fructose 6-phosphate + phosphate [RHEA:11064]
Member: pyruvate, water dikinase (EC 2.7.9.2). Genes: Tmz1t_2655 (C4KA31)
  pyruvate + ATP + H2O = phosphoenolpyruvate + AMP + phosphate + 2 H(+) [RHEA:11364]
Member: glucose-6-phosphate isomerase (EC 5.3.1.9). Genes: pgi (Tmz1t_2030, C4ZP20)
  alpha-D-glucose 6-phosphate = beta-D-fructose 6-phosphate [RHEA:11816]
Member: triose-phosphate isomerase (EC 5.3.1.1). Genes: tpiA (Tmz1t_1740, C4ZKH5)
  D-glyceraldehyde 3-phosphate = dihydroxyacetone phosphate [RHEA:18585]
